A KEGG organism pathway
Organism: Nomascus leucogenys (northern white-cheeked gibbon) (Eukaryotes > Animals > Mammals > Primates)
Derived from the reference map by orthology, which does not show that the pathway is active here.

## Interactions and regulation (reference wiring, genes placed by orthology)
- HHEX acts indirectly on PDX1.
- PDX1 induces expression of NR5A2.
- MNX1 acts indirectly on PDX1.
- ONECUT1 induces expression of PDX1.
- ONECUT1 induces expression of HNF1B and NEUROG3.
- NEUROG3 induces expression of NKX2-2, PAX6, PAX4 and NEUROD1.
- NKX2-2 acts indirectly on NKX6-1.
- HES1 inhibits NEUROG3.
- FOXA2 induces expression of PDX1.
- PDX1 induces expression of NKX6-1 and HNF4A.
- HNF4A induces expression of PKLR and SLC2A2.
- MAFA induces expression of PDX1 and INS.
- PAX6 induces expression of PDX1, IAPP, GCK and INS.
- HNF1A induces expression of HNF4A, HNF4G and FOXA3.
- NKX2-2 induces expression of INS, GCK and IAPP.
- NEUROD1 induces expression of INS, GCK and IAPP.

## Genes
- INS (100586809): insulin isoform X2 [K04526]
- HES1 (100603131): transcription factor HES-1 [K06054]
- HNF4A (100593478): hepatocyte nuclear factor 4-alpha isoform X1 [K07292]
- SLC2A2 (100603133): solute carrier family 2, facilitated glucose transporter member 2 isoform X3 [K07593]
- PDX1 (100588182): insulin promoter factor 1 [K07594]
- MAFA (115830653): transcription factor MAFA [K07595]
- HHEX (100588773): homeobox protein HEX [K08024]
- MNX1 (100589369): homeobox protein HB9 [K08025]
- ONECUT1 (100595628): one cut domain, family member 1 (hepatocyte nuclear factor 6) [K08026]
- NR5A2 (100606899): nuclear receptor subfamily 5 group A member 2 isoform X1 [K08027]
- NEUROG3 (115831188): neurogenin 3 [K08028]
- NKX2-2 (100593915): homeobox protein Nkx-2.2 [K08029]
- NKX6-1 (100599362): homeobox protein Nkx-6.1 [K08030]
- PAX6 (100590220): paired box protein 6 [K08031]
- PAX4 (100588587): paired box protein 4 [K08032]
- NEUROD1 (100603687): neurogenic differentiation factor 1 [K08033]
- HNF1B (100584568): transcription factor 2, hepatocyte nuclear factor 1-beta [K08034]
- FOXA2 (100606210): forkhead box protein A2, hepatocyte nuclear factor 3-beta [K08035]
- HNF1A (100606629): transcription factor 1, hepatocyte nuclear factor 1-alpha [K08036]
- HNF4G (100604125): hepatocyte nuclear factor 4-gamma [K08037]
- FOXA3 (100579885): forkhead box protein A3, hepatocyte nuclear factor 3-gamma [K08038]
- IAPP (100585727): islet amyloid polypeptide [K08039]
- BHLHA15 (100588127): class A basic helix-loop-helix protein 15 [K08040]
- PKLR (100579676): pyruvate kinase PKLR isoform X1 [K12406; EC 2.7.1.40]
- GCK (100591653): hexokinase-4 isoform X1 [K12407; EC 2.7.1.2]
- RFX6 (100600420): regulatory factor X 6 [K19521]

The pathway described above: Maturity onset diabetes of the young - Nomascus leucogenys (northern white-cheeked gibbon)
KEGG pathway nle04950
Class: Human Diseases > Endocrine and metabolic disease

About 2-5% of type II diabetic patients suffer from a monogenic disease with autosomal dominant inheritance. This monogenic form of type II diabetes is called maturity onset diabetes of the young (MODY). We now know that MODY is caused by heterozygous mutations in at least five genes encoding transcription factors: HNF4alpha (MODY1), HNF1alpha (MODY3), PDX1 (MODY4), HNF1beta (MODY5) and NEUROD1 (MODY6). MODY2, which is so far the only subtype not related to a transcription factor, is caused by mutations in the glucokinase gene. Mutations of MODY transcription factor genes lead to abnormal expression of genes involved in pancreatic islet development and metabolism.
